Organism: Marchantia polymorpha
Source: MapMan bin assignment (PLAZA 5.0)

Genes assigned to this bin (1):
- Mapoly0039s0120

MapMan bin: Cell cycle organisation > DNA replication > maturation > auxiliary factor (JHS1/DNA2)
Identifier: 13.2.4.4
Parent bin: Cell cycle organisation > DNA replication > maturation
